RNA degradation - Zingiber officinale (ginger)
KEGG pathway zof03018
Organism: Zingiber officinale (ginger) (Eukaryotes > Plants > Monocots > Ginger family)
Projected from a reference pathway through KEGG orthologs, so not all of it need apply to this organism.
Class: Genetic Information Processing > Folding, sorting and degradation

[Genes]
121986238: ATP-dependent 6-phosphofructokinase 5, chloroplastic-like [K00850; EC 2.7.1.11]
121987957: ATP-dependent 6-phosphofructokinase 3-like [K00850; EC 2.7.1.11]
122000760: ATP-dependent 6-phosphofructokinase 6-like [K00850; EC 2.7.1.11]
122001706: ATP-dependent 6-phosphofructokinase 6-like [K00850; EC 2.7.1.11]
122005048: ATP-dependent 6-phosphofructokinase 6-like [K00850; EC 2.7.1.11]
122005998: ATP-dependent 6-phosphofructokinase 6-like [K00850; EC 2.7.1.11]
122012746: ATP-dependent 6-phosphofructokinase 2-like [K00850; EC 2.7.1.11]
122012752: ATP-dependent 6-phosphofructokinase 2-like [K00850; EC 2.7.1.11]
122015569: ATP-dependent 6-phosphofructokinase 2-like [K00850; EC 2.7.1.11]
122019661: ATP-dependent 6-phosphofructokinase 6-like [K00850; EC 2.7.1.11]
122023406: ATP-dependent 6-phosphofructokinase 6-like [K00850; EC 2.7.1.11]
122027597: ATP-dependent 6-phosphofructokinase 5, chloroplastic-like isoform X1 [K00850; EC 2.7.1.11]
122030125: ATP-dependent 6-phosphofructokinase 5, chloroplastic-like isoform X1 [K00850; EC 2.7.1.11]
122036977: ATP-dependent 6-phosphofructokinase 3-like [K00850; EC 2.7.1.11]
122038554: ATP-dependent 6-phosphofructokinase 5, chloroplastic-like [K00850; EC 2.7.1.11]
122040727: ATP-dependent 6-phosphofructokinase 6-like [K00850; EC 2.7.1.11]
122045260: ATP-dependent 6-phosphofructokinase 6-like [K00850; EC 2.7.1.11]
122051392: ATP-dependent 6-phosphofructokinase 5, chloroplastic-like [K00850; EC 2.7.1.11]
122055695: ATP-dependent 6-phosphofructokinase 5, chloroplastic-like [K00850; EC 2.7.1.11]
122009571: probable polyribonucleotide nucleotidyltransferase 1, chloroplastic [K00962; EC 2.7.7.8]
122015982: probable polyribonucleotide nucleotidyltransferase 1, chloroplastic isoform X1 [K00962; EC 2.7.7.8]
122021112: polyribonucleotide nucleotidyltransferase 2, mitochondrial-like [K00962; EC 2.7.7.8]
122023613: polyribonucleotide nucleotidyltransferase 2, mitochondrial-like [K00962; EC 2.7.7.8]
122041361: polyribonucleotide nucleotidyltransferase 2, mitochondrial-like [K00962; EC 2.7.7.8]
122045861: polyribonucleotide nucleotidyltransferase 2, mitochondrial-like [K00962; EC 2.7.7.8]
121969370: poly(A)-specific ribonuclease PARN-like isoform X1 [K01148; EC 3.1.13.4]
121974491: poly(A)-specific ribonuclease PARN-like [K01148; EC 3.1.13.4]
122004853: poly(A)-specific ribonuclease PARN-like isoform X1 [K01148; EC 3.1.13.4]
122034135: poly(A)-specific ribonuclease PARN-like [K01148; EC 3.1.13.4]
121971239: enolase-like [K01689; EC 4.2.1.11]
121976434: enolase-like [K01689; EC 4.2.1.11]
121980922: enolase-like [K01689; EC 4.2.1.11]
121982493: enolase [K01689; EC 4.2.1.11]
121984812: enolase-like [K01689; EC 4.2.1.11]
121986396: enolase-like [K01689; EC 4.2.1.11]
122020412: enolase 1, chloroplastic-like [K01689; EC 4.2.1.11]
122023635: enolase 1, chloroplastic-like [K01689; EC 4.2.1.11]
122041144: cytosolic enolase 3-like [K01689; EC 4.2.1.11]
122042625: enolase-like [K01689; EC 4.2.1.11]
122045649: cytosolic enolase 3-like [K01689; EC 4.2.1.11]
122047136: enolase-like [K01689; EC 4.2.1.11]
122001096: terminal nucleotidyltransferase 4B-like [K03514; EC 2.7.7.19]
122005380: terminal nucleotidyltransferase 4B-like [K03514; EC 2.7.7.19]
121980424: ATP-dependent DNA helicase RecQ-like isoform X1 [K03654; EC 5.6.2.4]
121980425: ATP-dependent DNA helicase RecQ-like isoform X1 [K03654; EC 5.6.2.4]
121984331: ATP-dependent DNA helicase RecQ-like isoform X1 [K03654; EC 5.6.2.4]
121976905: exosome complex component RRP45A-like isoform X1 [K03678]
122002898: heat shock 70 kDa protein, mitochondrial-like [K04043]
122007168: heat shock 70 kDa protein, mitochondrial-like [K04043]
122008995: heat shock 70 kDa protein, mitochondrial-like [K04043]
122017357: heat shock 70 kDa protein, mitochondrial-like [K04043]
122035882: heat shock 70 kDa protein, mitochondrial [K04043]
122035915: heat shock 70 kDa protein, mitochondrial-like [K04043]
121970329: ruBisCO large subunit-binding protein subunit beta, chloroplastic-like [K04077; EC 5.6.1.7]
121975417: ruBisCO large subunit-binding protein subunit beta, chloroplastic-like [K04077; EC 5.6.1.7]
121976179: chaperonin CPN60-2, mitochondrial isoform X1 [K04077; EC 5.6.1.7]
121981794: ruBisCO large subunit-binding protein subunit alpha [K04077; EC 5.6.1.7]
121985647: ruBisCO large subunit-binding protein subunit alpha-like [K04077; EC 5.6.1.7]
122000672: chaperonin CPN60-2, mitochondrial-like [K04077; EC 5.6.1.7]
122000735: ruBisCO large subunit-binding protein subunit alpha-like isoform X1 [K04077; EC 5.6.1.7]
122004960: chaperonin CPN60-2, mitochondrial-like [K04077; EC 5.6.1.7]
122005024: ruBisCO large subunit-binding protein subunit alpha-like [K04077; EC 5.6.1.7]
122020386: chaperonin CPN60-2, mitochondrial-like [K04077; EC 5.6.1.7]
122021378: chaperonin CPN60-2, mitochondrial-like [K04077; EC 5.6.1.7]
122024074: chaperonin CPN60-2, mitochondrial-like [K04077; EC 5.6.1.7]
122027186: ruBisCO large subunit-binding protein subunit beta, chloroplastic-like [K04077; EC 5.6.1.7]
122027825: ruBisCO large subunit-binding protein subunit beta, chloroplastic-like isoform X1 [K04077; EC 5.6.1.7]
122029444: ruBisCO large subunit-binding protein subunit beta, chloroplastic-like [K04077; EC 5.6.1.7]
122030605: ruBisCO large subunit-binding protein subunit beta, chloroplastic-like isoform X1 [K04077; EC 5.6.1.7]
122031743: chaperonin CPN60-like 2, mitochondrial [K04077; EC 5.6.1.7]
122034191: chaperonin CPN60-like 2, mitochondrial [K04077; EC 5.6.1.7]
122042195: ruBisCO large subunit-binding protein subunit beta, chloroplastic-like [K04077; EC 5.6.1.7]
122046726: ruBisCO large subunit-binding protein subunit beta, chloroplastic [K04077; EC 5.6.1.7]
122052651: chaperonin CPN60-2, mitochondrial-like [K04077; EC 5.6.1.7]
122008392: uncharacterized protein LOC122008392 isoform X1 [K10643; EC 2.3.2.27]
122014761: uncharacterized protein LOC122014761 isoform X1 [K10643; EC 2.3.2.27]
122015257: uncharacterized protein LOC122015257 isoform X1 [K10643; EC 2.3.2.27]
122015292: uncharacterized protein LOC122015292 isoform X1 [K10643; EC 2.3.2.27]
122046955: uncharacterized protein LOC122046955 isoform X1 [K10643; EC 2.3.2.27]
121980987: CCR4-NOT transcription complex subunit 3-like isoform X1 [K12580]
121984876: general negative regulator of transcription subunit 3-like isoform X1 [K12580]
121970808: probable CCR4-associated factor 1 homolog 11 [K12581]
122010852: probable CCR4-associated factor 1 homolog 11 [K12581]
122010883: probable CCR4-associated factor 1 homolog 11 [K12581]
122010902: probable CCR4-associated factor 1 homolog 11 [K12581]
122020174: probable CCR4-associated factor 1 homolog 7 isoform X1 [K12581]
122034042: probable CCR4-associated factor 1 homolog 11 [K12581]
121976456: exosome complex component RRP43-like [K12586]
122032742: protein RRP6-like 2 [K12591; EC 3.1.13.-]
121980380: uncharacterized protein LOC121980380 [K12593]
122045359: uncharacterized protein LOC122045359 [K12593]
121971561: DExH-box ATP-dependent RNA helicase DExH10 [K12598; EC 5.6.2.6]
121996302: DExH-box ATP-dependent RNA helicase DExH9-like [K12598; EC 5.6.2.6]
121992376: DExH-box ATP-dependent RNA helicase DExH11-like isoform X1 [K12599; EC 5.6.2.6]
122037203: DExH-box ATP-dependent RNA helicase DExH11-like isoform X1 [K12599; EC 5.6.2.6]
121970626: carbon catabolite repressor protein 4 homolog 1-like [K12603; EC 3.1.13.4]
121975702: carbon catabolite repressor protein 4 homolog 1-like [K12603; EC 3.1.13.4]
121992148: carbon catabolite repressor protein 4 homolog 4-like isoform X1 [K12603; EC 3.1.13.4]
121992159: carbon catabolite repressor protein 4 homolog 4-like isoform X1 [K12603; EC 3.1.13.4]
121996088: carbon catabolite repressor protein 4 homolog 4-like isoform X1 [K12603; EC 3.1.13.4]
121996108: carbon catabolite repressor protein 4 homolog 4-like isoform X1 [K12603; EC 3.1.13.4]
122026305: carbon catabolite repressor protein 4 homolog 1-like [K12603; EC 3.1.13.4]
122031188: carbon catabolite repressor protein 4 homolog 1-like isoform X1 [K12603; EC 3.1.13.4]
122033698: carbon catabolite repressor protein 4 homolog 1-like isoform X1 [K12603; EC 3.1.13.4]
122003036: CCR4-NOT transcription complex subunit 1-like [K12604]
122007292: CCR4-NOT transcription complex subunit 1-like [K12604]
121978333: uncharacterized protein LOC121978333 [K12605]
122020611: CCR4-NOT transcription complex subunit 9-like isoform X1 [K12606]
122055392: CCR4-NOT transcription complex subunit 9-like [K12606]
122028776: CCR4-NOT transcription complex subunit 10-like isoform X1 [K12607]
122029431: ABC transporter I family member 20-like [K12608]
122052298: mRNA-decapping enzyme-like protein isoform X1 [K12611; EC 3.-.-.-]
121983761: mRNA-decapping enzyme subunit 2-like [K12613; EC 3.6.1.62]
122037061: mRNA-decapping enzyme subunit 2-like [K12613; EC 3.6.1.62]
121971041: DEAD-box ATP-dependent RNA helicase 6-like isoform X1 [K12614; EC 5.6.2.7]
121976619: DEAD-box ATP-dependent RNA helicase 6-like isoform X1 [K12614; EC 5.6.2.7]
121980747: DEAD-box ATP-dependent RNA helicase 8-like isoform X1 [K12614; EC 5.6.2.7]
121984645: DEAD-box ATP-dependent RNA helicase 8-like isoform X1 [K12614; EC 5.6.2.7]
121992732: DEAD-box ATP-dependent RNA helicase 6-like [K12614; EC 5.6.2.7]
121996695: DEAD-box ATP-dependent RNA helicase 6-like [K12614; EC 5.6.2.7]
122019730: DEAD-box ATP-dependent RNA helicase 8-like [K12614; EC 5.6.2.7]
122023491: DEAD-box ATP-dependent RNA helicase 8-like [K12614; EC 5.6.2.7]
121969375: enhancer of mRNA-decapping protein 4-like [K12616]
121991949: protein PAT1 homolog [K12617]
121992236: protein PAT1 homolog [K12617]
122013411: protein PAT1 homolog 1-like [K12617]
122041832: 5'-3' exoribonuclease 3-like [K12619; EC 3.1.13.-]
122046352: 5'-3' exoribonuclease 3-like [K12619; EC 3.1.13.-]
122025016: sm-like protein LSM1B [K12620]
122022890: sm-like protein LSM2 [K12621]
122041766: sm-like protein LSM2 [K12621]
122046290: sm-like protein LSM2 [K12621]
122054014: sm-like protein LSM2 [K12621]
121987976: sm-like protein LSM3A [K12622]
122042842: sm-like protein LSM3A [K12622]
122047366: sm-like protein LSM3A isoform X1 [K12622]
122051298: sm-like protein LSM3B [K12622]
122055784: sm-like protein LSM3B [K12622]
121980903: sm-like protein LSM4 isoform X1 [K12623]
121984794: probable U6 snRNA-associated Sm-like protein LSm4 [K12623]
122021045: probable U6 snRNA-associated Sm-like protein LSm4 [K12623]
122024443: probable U6 snRNA-associated Sm-like protein LSm4 [K12623]
122051367: sm-like protein LSM5 [K12624]
122055725: sm-like protein LSM5 [K12624]
121970939: U6 snRNA-associated Sm-like protein LSm6 [K12625]
121976688: U6 snRNA-associated Sm-like protein LSm6 [K12625]
121980573: U6 snRNA-associated Sm-like protein LSm6 [K12625]
121984485: U6 snRNA-associated Sm-like protein LSm6 [K12625]
121971099: sm-like protein LSM7 [K12626]
121976575: sm-like protein LSM7 [K12626]
121980814: sm-like protein LSM7 [K12626]
121984689: sm-like protein LSM7 [K12626]
121980938: sm-like protein LSM8 [K12627]
121980940: sm-like protein LSM8 isoform X1 [K12627]
121984824: sm-like protein LSM8 [K12627]
121984827: sm-like protein LSM8 isoform X1 [K12627]
121979639: DExH-box ATP-dependent RNA helicase DExH6-like [K14442; EC 5.6.2.6]
121979879: DExH-box ATP-dependent RNA helicase DExH6-like [K14442; EC 5.6.2.6]
121984049: DExH-box ATP-dependent RNA helicase DExH6-like [K14442; EC 5.6.2.6]
122021597: DExH-box ATP-dependent RNA helicase DExH3-like [K14442; EC 5.6.2.6]
122022743: DExH-box ATP-dependent RNA helicase DExH3-like [K14442; EC 5.6.2.6]
122026081: DExH-box ATP-dependent RNA helicase DExH3-like isoform X1 [K14442; EC 5.6.2.6]
122029842: DExH-box ATP-dependent RNA helicase DExH3-like isoform X1 [K14442; EC 5.6.2.6]
122030932: DExH-box ATP-dependent RNA helicase DExH3-like isoform X1 [K14442; EC 5.6.2.6]
122033544: DExH-box ATP-dependent RNA helicase DExH3-like isoform X1 [K14442; EC 5.6.2.6]
122037944: DExH-box ATP-dependent RNA helicase DExH6-like [K14442; EC 5.6.2.6]
